A6I0C2
Organism: Rattus norvegicus (translated from human by orthology)
Evidence: text mining, prediction, high-throughput screens or automatic expansion of pathway diagrams; not curated as such by hand
Identifier: A6I0C2

Text-mined or predicted regulation:
- Transcription factors without a cited paper, each regulates transcription of A6I0C2: Esr1 [HOCOMOCO, JASPAR, PAZAR, DoRothEA confidence C]; Tal1 [PAZAR, DoRothEA confidence D]